Pentose phosphate pathway in Aliivibrio salmonicida LFI1238

Class: Carbohydrate degradation. Proteins placed by automatic annotation (unreviewed entries).

Sub-pathway: D-ribulose 5-phosphate from D-glucose 6-phosphate (oxidative stage)
Step 1 of 3: glucose-6-phosphate dehydrogenase (NADP(+)) (EC 1.1.1.49); glucose-6-phosphate dehydrogenase [NAD(P)(+)] (EC 1.1.1.363). Genes: zwf (VSAL_II0687, B6ERV7)
  D-glucose 6-phosphate + NADP(+) = 6-phospho-D-glucono-1,5-lactone + NADPH + H(+) [RHEA:15841]
Step 2 of 3: 6-phosphogluconolactonase (EC 3.1.1.31). Genes: pgl (VSAL_II0686, B6ERV6)
  6-phospho-D-glucono-1,5-lactone + H2O = 6-phospho-D-gluconate + H(+) [RHEA:12556]
Step 3 of 3: phosphogluconate dehydrogenase (NADP(+)-dependent, decarboxylating) (EC 1.1.1.44). Genes: gnd (VSAL_II0685, B6ERV5)
  6-phospho-D-gluconate + NADP(+) = D-ribulose 5-phosphate + CO2 + NADPH [RHEA:10116]
